zeaxanthin biosynthesis

Organism: Synechococcus elongatus PCC 7942
Source: SynelCyc 26.5
This pathway was predicted computationally in this organism.

Reaction steps:
1. all-trans-β-carotene + oxygen + NADH + H+ => β-cryptoxanthin + H2O + NAD+ (EC 1.14.99.-; RXN-8025)
   enzyme: beta-carotene hydroxylase, encoded by crtZ (SYNPCC7942_2439); located in membrane
2. β-cryptoxanthin + oxygen + NADH + H+ => zeaxanthin + H2O + NAD+ (EC 1.14.99.-; RXN-8026)
   enzyme: beta-carotene hydroxylase, encoded by crtZ (SYNPCC7942_2439); located in membrane

Genes (1): crtZ

Identifier: PWY-5944
Pathway class: C40 Carotenoid Biosynthesis
Linked pathways: all-trans-β-carotene -> β-carotene biosynthesis
Evidence: computational
